A KEGG organism pathway
Organism: Mastomys coucha (southern multimammate mouse) (Eukaryotes > Animals > Mammals > Rodents)
The steps and any description are KEGG's general ones. This genome's genes are matched to them by orthology.

[Reaction sequence 1]
Step 1: Uracil <=> 5,6-Dihydrouracil. 5,6-Dihydrouracil + NADP+ <=> Uracil + NADPH + H+ (R00978, EC 1.3.1.2). Catalysed by dihydropyrimidine dehydrogenase (NADP+): Dpyd (116093698).
Step 2: 5,6-Dihydrouracil <=> 3-Ureidopropionate. 5,6-Dihydrouracil + H2O <=> 3-Ureidopropionate (R02269, EC 3.5.2.2). Catalysed by dihydropyrimidinase: Dpys (116082340).
Step 3: 3-Ureidopropionate => beta-Alanine. 3-Ureidopropionate + H2O <=> beta-Alanine + CO2 + Ammonia (R00905, EC 3.5.1.6). Catalysed by beta-ureidopropionase: Upb1 (116075229).
Step 4: New starting compound: Thymine <=> (R)-5,6-Dihydrothymine. (R)-5,6-Dihydrothymine + NADP+ <=> Thymine + NADPH + H+ (R01415, EC 1.3.1.2). Catalysed by dihydropyrimidine dehydrogenase (NADP+): Dpyd.
Step 5: (R)-5,6-Dihydrothymine <=> (R)-3-Ureidoisobutyrate. (R)-5,6-Dihydrothymine + H2O <=> (R)-3-Ureidoisobutyrate (R03055, EC 3.5.2.2). Catalysed by dihydropyrimidinase: Dpys.
Step 6: (R)-3-Ureidoisobutyrate => (R)-3-Amino-2-methylpropanoate. (R)-3-Ureidoisobutyrate + H2O <=> (R)-3-Amino-2-methylpropanoate + CO2 + Ammonia (R04666, EC 3.5.1.6). Catalysed by beta-ureidopropionase: Upb1.

[Reaction sequence 2]
Step 1: UDP => dUDP. dUDP + Thioredoxin disulfide + H2O <=> Thioredoxin + UDP (R02018, EC 1.17.4.1). Catalysed by ribonucleoside-diphosphate reductase subunit M1: Rrm1 (116102695); ribonucleoside-diphosphate reductase subunit M2: Rrm2 (116080990), Rrm2b (116081852), 116101230.
Step 2: dUDP <=> dUTP. ATP + dUDP <=> ADP + dUTP (R02331, EC 2.7.4.6). Catalysed by nucleoside-diphosphate kinase: Nme6 (116073499), 116078238, Nme1 (116078239), Nme3 (116078626), Nme4 (116078627), Nme7 (116102728); adenylate/nucleoside-diphosphate kinase: Ak9 (116075341).
Step 3: dUTP => dUMP. dUTP + H2O <=> dUMP + Diphosphate (R02100, EC 3.6.1.23). Catalysed by dUTP diphosphatase: 116067864, Dut (116090844).
Step 4: dUMP => dTMP. dUMP + 5,10-Methylenetetrahydrofolate <=> Dihydrofolate + dTMP (R02101, EC 2.1.1.45). Catalysed by thymidylate synthase: Tyms (116088906).
Step 5: dTMP => dTDP. ATP + dTMP <=> ADP + dTDP (R02094, EC 2.7.4.9). Catalysed by dTMP kinase: Dtymk (116088810).
Step 6: dTDP <=> dTTP. ATP + dTDP <=> ADP + dTTP (R02093, EC 2.7.4.6). Catalysed by nucleoside-diphosphate kinase: Nme6, 116078238, Nme1, Nme3, Nme4, Nme7; adenylate/nucleoside-diphosphate kinase: Ak9.

[Reaction sequence 3]
Step 1: UMP <=> UDP. ATP + UMP <=> ADP + UDP (R00158, EC 2.7.4.14). Catalysed by UMP-CMP kinase: Cmpk1 (116096426); UMP-CMP kinase 2, mitochondrial: Cmpk2 (116080256).
Step 2: UDP <=> UTP. ATP + UDP <=> ADP + UTP (R00156, EC 2.7.4.6). Catalysed by nucleoside-diphosphate kinase: Nme6, 116078238, Nme1, Nme3, Nme4, Nme7; adenylate/nucleoside-diphosphate kinase: Ak9.
Step 3: UTP => CTP. ATP + UTP + Ammonia <=> ADP + Orthophosphate + CTP (R00571, EC 6.3.4.2). Catalysed by CTP synthase: Ctps1 (116096550), Ctps2 (116099983). Alternatively: ATP + UTP + L-Glutamine + H2O <=> ADP + Orthophosphate + CTP + L-Glutamate (R00573, EC 6.3.4.2). Catalysed by CTP synthase: Ctps1, Ctps2.
Step 4: CTP <=> CDP. ATP + CDP <=> ADP + CTP (R00570, EC 2.7.4.6). Catalysed by nucleoside-diphosphate kinase: Nme6, 116078238, Nme1, Nme3, Nme4, Nme7; adenylate/nucleoside-diphosphate kinase: Ak9.

[Reaction sequence 4]
Step 1: ADP => dADP. dADP + Thioredoxin disulfide + H2O <=> Thioredoxin + ADP (R02017, EC 1.17.4.1). Catalysed by ribonucleoside-diphosphate reductase subunit M1: Rrm1; ribonucleoside-diphosphate reductase subunit M2: Rrm2, Rrm2b, 116101230.
Step 2: dADP => dATP. ATP + dADP <=> ADP + dATP (R01137, EC 2.7.4.6). Catalysed by nucleoside-diphosphate kinase: Nme6, 116078238, Nme1, Nme3, Nme4, Nme7; adenylate/nucleoside-diphosphate kinase: Ak9.
Step 3: New starting compound: GDP => dGDP. dGDP + Thioredoxin disulfide + H2O <=> GDP + Thioredoxin (R02019, EC 1.17.4.1). Catalysed by ribonucleoside-diphosphate reductase subunit M1: Rrm1; ribonucleoside-diphosphate reductase subunit M2: Rrm2, Rrm2b, 116101230.
Step 4: dGDP => dGTP. ATP + dGDP <=> ADP + dGTP (R01857, EC 2.7.4.6). Catalysed by nucleoside-diphosphate kinase: Nme6, 116078238, Nme1, Nme3, Nme4, Nme7; adenylate/nucleoside-diphosphate kinase: Ak9.
Step 5: New starting compound: CDP => dCDP. dCDP + Thioredoxin disulfide + H2O <=> Thioredoxin + CDP (R02024, EC 1.17.4.1). Catalysed by ribonucleoside-diphosphate reductase subunit M1: Rrm1; ribonucleoside-diphosphate reductase subunit M2: Rrm2, Rrm2b, 116101230.
Step 6: dCDP <=> dCTP. ATP + dCDP <=> ADP + dCTP (R02326, EC 2.7.4.6). Catalysed by nucleoside-diphosphate kinase: Nme6, 116078238, Nme1, Nme3, Nme4, Nme7; adenylate/nucleoside-diphosphate kinase: Ak9.
Step 7: New starting compound: UDP => dUDP. Reaction R02018 (Rrm1, Rrm2, Rrm2b, 116101230), as in step 1 of reaction sequence 2.
Step 8: dUDP <=> dUTP. Reaction R02331 (Nme6, 116078238, Nme1, Nme3, Nme4, Nme7, Ak9), as in step 2 of reaction sequence 2.

[Reaction sequence 5]
Step 1: L-Glutamine => Carbamoyl phosphate. 2 ATP + L-Glutamine + HCO3- + H2O <=> 2 ADP + Orthophosphate + L-Glutamate + Carbamoyl phosphate (R00575, EC 6.3.5.5). Catalysed by carbamoyl-phosphate synthase / aspartate carbamoyltransferase / dihydroorotase: Cad (116079655).
Step 2: Carbamoyl phosphate => N-Carbamoyl-L-aspartate. Carbamoyl phosphate + L-Aspartate <=> Orthophosphate + N-Carbamoyl-L-aspartate (R01397, EC 2.1.3.2). Catalysed by carbamoyl-phosphate synthase / aspartate carbamoyltransferase / dihydroorotase: Cad.
Step 3: N-Carbamoyl-L-aspartate <=> (S)-Dihydroorotate. (S)-Dihydroorotate + H2O <=> N-Carbamoyl-L-aspartate (R01993, EC 3.5.2.3). Catalysed by carbamoyl-phosphate synthase / aspartate carbamoyltransferase / dihydroorotase: Cad.
Step 4: (S)-Dihydroorotate <=> Orotate. (S)-Dihydroorotate + Quinone <=> Orotate + Hydroquinone (R01868, EC 1.3.5.2). Catalysed by dihydroorotate dehydrogenase: Dhodh (116070151).
Step 5: Orotate + 5-Phospho-alpha-D-ribose 1-diphosphate <=> Orotidine 5'-phosphate. Orotidine 5'-phosphate + Diphosphate <=> Orotate + 5-Phospho-alpha-D-ribose 1-diphosphate (R01870, EC 2.4.2.10). Catalysed by uridine monophosphate synthetase: Umps (116085845).
Step 6: Orotidine 5'-phosphate => UMP. Orotidine 5'-phosphate <=> UMP + CO2 (R00965, EC 4.1.1.23). Catalysed by uridine monophosphate synthetase: Umps.

[Further reactions]
  UMP => Uridine. UMP + H2O <=> Uridine + Orthophosphate (R00963, EC 3.1.3.5). Catalysed by 5'-nucleotidase: Nt5m (116076868), Nt5c (116077986), 116080234, 116083221, Nt5c1a (116096578), Nt5c2 (116103959); 5'-nucleotidase: Nt5e (116072684).
  Uridine => UMP. ATP + Uridine <=> ADP + UMP (R00964, EC 2.7.1.48). Catalysed by uridine kinase: Uck1 (116089989), Uckl1 (116091576), Uck2 (116103038).
  Uridine => UMP. UTP + Uridine <=> UDP + UMP (R00967). Catalysed by uridine kinase: Uck1, Uckl1, Uck2.
  Uridine => UMP. GTP + Uridine <=> GDP + UMP (R00968, EC 2.7.1.48). Catalysed by uridine kinase: Uck1, Uckl1, Uck2.
  Uridine => UMP. ITP + Uridine <=> IDP + UMP (R00970). Catalysed by uridine kinase: Uck1, Uckl1, Uck2.
  Uridine <=> Uracil. Uridine + Orthophosphate <=> Uracil + alpha-D-Ribose 1-phosphate (R01876, EC 2.4.2.3). Catalysed by uridine phosphorylase: Upp1 (116068951), Upp2 (116090195).
  Uridine => UMP. dGTP + Uridine <=> dGDP + UMP (R01880). Catalysed by uridine kinase: Uck1, Uckl1, Uck2.
  Uridine => UMP. dTTP + Uridine <=> dTDP + UMP (R02097). Catalysed by uridine kinase: Uck1, Uckl1, Uck2.
  Uridine => UMP. dCTP + Uridine <=> dCDP + UMP (R02327). Catalysed by uridine kinase: Uck1, Uckl1, Uck2.
  Uridine => UMP. dUTP + Uridine <=> dUDP + UMP (R02332). Catalysed by uridine kinase: Uck1, Uckl1, Uck2.
  UDP => UMP. UDP + H2O <=> UMP + Orthophosphate (R00155, EC 3.6.1.5, 3.6.1.6). Catalysed by apyrase: Entpd3 (116072632), Entpd8 (116091880), Entpd1 (116103818); ectonucleoside triphosphate diphosphohydrolase 5/6: Entpd5 (116079569), Entpd6 (116091132); soluble calcium-activated nucleotidase 1: Cant1 (116078228); ectonucleoside triphosphate diphosphohydrolase 4: Entpd4 (116084518).
  dUMP => dUDP. ATP + dUMP <=> ADP + dUDP (R02098, EC 2.7.4.9). Catalysed by dTMP kinase: Dtymk.
  dUMP => Deoxyuridine. dUMP + H2O <=> Deoxyuridine + Orthophosphate (R02102, EC 3.1.3.5, 3.1.3.89). Catalysed by 5'-nucleotidase: Nt5m, Nt5c, 116080234, 116083221, Nt5c1a, Nt5c2; 5'-deoxynucleotidase: Hddc2 (116097885); 5'-nucleotidase: Nt5e.
  Deoxyuridine => dUMP. ATP + Deoxyuridine <=> ADP + dUMP (R02099, EC 2.7.1.21). Catalysed by thymidine kinase: Tk2 (116070004), Tk1 (116077419).
  Deoxyuridine <=> Uracil. Deoxyuridine + Orthophosphate <=> Uracil + 2-Deoxy-D-ribose 1-phosphate (R02484, EC 2.4.2.3, 2.4.2.4). Catalysed by uridine phosphorylase: Upp1, Upp2; thymidine phosphorylase: Tymp (116077998).
  dTMP => Thymidine. dTMP + H2O <=> Thymidine + Orthophosphate (R01569, EC 3.1.3.5, 3.1.3.89). Catalysed by 5'-nucleotidase: Nt5m, Nt5c, 116080234, 116083221, Nt5c1a, Nt5c2; 5'-deoxynucleotidase: Hddc2; 5'-nucleotidase: Nt5e.
  Thymidine => dTMP. ATP + Thymidine <=> ADP + dTMP (R01567, EC 2.7.1.21). Catalysed by thymidine kinase: Tk2, Tk1.
  Thymidine <=> Thymine + 2-Deoxy-D-ribose 1-phosphate. Thymidine + Orthophosphate <=> Thymine + 2-Deoxy-D-ribose 1-phosphate (R01570, EC 2.4.2.4). Catalysed by thymidine phosphorylase: Tymp.
  dTDP => dTMP. dTDP + H2O <=> dTMP + Orthophosphate (R02092, EC 3.6.1.5). Catalysed by apyrase: Entpd3, Entpd8, Entpd1.
  dTTP => dTDP. dTTP + H2O <=> dTDP + Orthophosphate (R02095, EC 3.6.1.5). Catalysed by apyrase: Entpd3, Entpd8, Entpd1.
  dTTP => dTMP. dTTP + H2O <=> dTMP + Diphosphate (R11323, EC 3.6.1.9). Catalysed by ectonucleotide pyrophosphatase/phosphodiesterase family member 1/3: Enpp3 (116097849), Enpp1 (116097928).
  UTP => UDP. UTP + H2O <=> UDP + Orthophosphate (R00159, EC 3.6.1.5). Catalysed by apyrase: Entpd3, Entpd8, Entpd1.
  UTP => UMP. UTP + H2O <=> UMP + Diphosphate (R00662, EC 3.6.1.9). Catalysed by ectonucleotide pyrophosphatase/phosphodiesterase family member 1/3: Enpp3, Enpp1.
  CTP => CMP. CTP + H2O <=> CMP + Diphosphate (R00515, EC 3.6.1.9). Catalysed by ectonucleotide pyrophosphatase/phosphodiesterase family member 1/3: Enpp3, Enpp1.
  Cytidine => CMP. ATP + Cytidine <=> ADP + CMP (R00513, EC 2.7.1.48). Catalysed by uridine kinase: Uck1, Uckl1, Uck2.
  CMP => Cytidine. CMP + H2O <=> Cytidine + Orthophosphate (R00511, EC 3.1.3.5, 3.1.3.91). Catalysed by 5'-nucleotidase: Nt5m, Nt5c, 116080234, 116083221, Nt5c1a, Nt5c2; 5'-nucleotidase: Nt5e; 7-methylguanosine nucleotidase: Nt5c3b (116076814), Nt5c3a (116098981).
  Cytidine => CMP. UTP + Cytidine <=> UDP + CMP (R00516). Catalysed by uridine kinase: Uck1, Uckl1, Uck2.
  CMP <=> CDP. ATP + CMP <=> ADP + CDP (R00512, EC 2.7.4.14). Catalysed by UMP-CMP kinase: Cmpk1; UMP-CMP kinase 2, mitochondrial: Cmpk2.
  CDP => CMP. CDP + H2O <=> CMP + Orthophosphate (R00514, EC 3.6.1.5). Catalysed by apyrase: Entpd3, Entpd8, Entpd1.
  dCTP => dCMP. dCTP + H2O <=> dCMP + Diphosphate (R01668, EC 3.6.1.12). Catalysed by dCTP diphosphatase: Dctpp1 (116100913).
  dCMP => dUMP. dCMP + H2O <=> dUMP + Ammonia (R01663, EC 3.5.4.12). Catalysed by dCMP deaminase: Dctd (116069263).
  dCMP => Deoxycytidine. dCMP + H2O <=> Deoxycytidine + Orthophosphate (R01664, EC 3.1.3.5, 3.1.3.89). Catalysed by 5'-nucleotidase: Nt5m, Nt5c, 116080234, 116083221, Nt5c1a, Nt5c2; 5'-deoxynucleotidase: Hddc2; 5'-nucleotidase: Nt5e.
  Deoxycytidine => dCMP. ATP + Deoxycytidine <=> ADP + dCMP (R01666, EC 2.7.1.74). Catalysed by deoxycitidine/deoxyadenosine/deoxyguanosine kinase: Dck (116071457).
  dCMP <=> dCDP. ATP + dCMP <=> ADP + dCDP (R01665, EC 2.7.4.14). Catalysed by UMP-CMP kinase: Cmpk1; UMP-CMP kinase 2, mitochondrial: Cmpk2.
  2'-Deoxy-5-hydroxymethylcytidine-5'-diphosphate => 2'-Deoxy-5-hydroxymethylcytidine-5'-triphosphate. 2'-Deoxy-5-hydroxymethylcytidine-5'-diphosphate + ATP <=> 2'-Deoxy-5-hydroxymethylcytidine-5'-triphosphate + ADP (R00139, EC 2.7.4.6). Catalysed by nucleoside-diphosphate kinase: Nme6, 116078238, Nme1, Nme3, Nme4, Nme7.
  Deoxycytidine => Deoxyuridine. Deoxycytidine + H2O <=> Deoxyuridine + Ammonia (R02485, EC 3.5.4.5). Catalysed by cytidine deaminase: Cda (116095620).
  Cytidine => CMP. GTP + Cytidine <=> GDP + CMP (R00517, EC 2.7.1.48). Catalysed by uridine kinase: Uck1, Uckl1, Uck2.
  Cytidine => CMP. dATP + Cytidine <=> dADP + CMP (R01548). Catalysed by uridine kinase: Uck1, Uckl1, Uck2.
  Cytidine => Uridine. Cytidine + H2O <=> Uridine + Ammonia (R01878, EC 3.5.4.5). Catalysed by cytidine deaminase: Cda.
  Cytidine => CMP. dGTP + Cytidine <=> dGDP + CMP (R02091). Catalysed by uridine kinase: Uck1, Uckl1, Uck2.
  Cytidine => CMP. dCTP + Cytidine <=> dCDP + CMP (R02371). Catalysed by uridine kinase: Uck1, Uckl1, Uck2.
  Cytidine => CMP. dUTP + Cytidine <=> dUDP + CMP (R02372). Catalysed by uridine kinase: Uck1, Uckl1, Uck2.
  CTP => CDP. CTP + H2O <=> CDP + Orthophosphate (R00569, EC 3.6.1.5). Catalysed by apyrase: Entpd3, Entpd8, Entpd1.
  P1,P4-Bis(5'-uridyl) tetraphosphate => UTP. P1,P4-Bis(5'-uridyl) tetraphosphate + H2O <=> UTP + UMP (R00969, EC 3.6.1.17). Catalysed by bis(5'-nucleosidyl)-tetraphosphatase: Nudt2 (116095839).

This pathway is Pyrimidine metabolism - Mastomys coucha (southern multimammate mouse).
KEGG pathway mcoc00240
Class: Metabolism > Nucleotide metabolism

[Modules complete in this genome]
  Pyrimidine degradation, uracil => beta-alanine, thymine => 3-aminoisobutanoate (M00046)
  Pyrimidine ribonucleotide biosynthesis, UMP => UDP/UTP,CDP/CTP (M00052)
  Deoxyribonucleotide biosynthesis, ADP/GDP/CDP/UDP => dATP/dGTP/dCTP/dUTP (M00053)
  Pyrimidine deoxyribonucleotide biosynthesis, UDP => dTTP (M00938)
